# Butanoate metabolism - Ectothiorhodospira haloalkaliphila
KEGG pathway hhc00650
Organism: Ectothiorhodospira haloalkaliphila (Prokaryotes > Bacteria > other Gammaproteobacteria > Ectothiorhodospira)
Genes are placed on KEGG's reference pathway by orthology. The organism may not use every step.
Only part of this genome's gene assignments is listed here.
Class: Metabolism > Carbohydrate metabolism

Reactions:
- Acetyl-CoA <=> Acetoacetyl-CoA. 2 Acetyl-CoA <=> CoA + Acetoacetyl-CoA (R00238, EC 2.3.1.9). Catalysed by acetyl-CoA C-acetyltransferase: M911_13575.
- (S)-3-Hydroxy-3-methylglutaryl-CoA => Acetoacetate + Acetyl-CoA. (S)-3-Hydroxy-3-methylglutaryl-CoA <=> Acetyl-CoA + Acetoacetate (R01360, EC 4.1.3.4). Catalysed by hydroxymethylglutaryl-CoA lyase: M911_15700.
- Acetoacetate => Acetoacetyl-CoA. ATP + Acetoacetate + CoA <=> AMP + Diphosphate + Acetoacetyl-CoA (R01357, EC 6.2.1.16). Catalysed by acetoacetyl-CoA synthetase: M911_15685.
- Succinate <=> Fumarate. Quinone + Succinate <=> Hydroquinone + Fumarate (R02164, EC 1.3.5.1). Catalysed by succinate dehydrogenase flavoprotein subunit: M911_10695; succinate dehydrogenase iron-sulfur subunit: M911_10700; succinate dehydrogenase membrane anchor subunit: M911_10690; succinate dehydrogenase flavoprotein subunit: M911_06910; succinate dehydrogenase iron-sulfur subunit: M911_06905.
- Pyruvate => (S)-2-Acetolactate. (S)-2-Acetolactate + CO2 <=> 2 Pyruvate (R00226, EC 2.2.1.6). Catalysed by acetolactate synthase I/II/III large subunit: M911_01750, M911_04255; acetolactate synthase I/III small subunit: M911_04260; acetolactate synthase II small subunit: ilvM (M911_01755).
- Pyruvate => Acetyl-CoA. 2 Reduced ferredoxin + Acetyl-CoA + CO2 + 2 H+ <=> 2 Oxidized ferredoxin + Pyruvate + CoA (R01196, EC 1.2.7.1). Catalysed by pyruvate-ferredoxin/flavodoxin oxidoreductase: M911_09305.
- (R)-3-Hydroxybutanoyl-CoA <=> Acetoacetyl-CoA. (R)-3-Hydroxybutanoyl-CoA + NADP+ <=> Acetoacetyl-CoA + NADPH + H+ (R01977, EC 1.1.1.36). Catalysed by acetoacetyl-CoA reductase: M911_13560.
- (R)-3-Hydroxybutanoyl-CoA <=> Poly-beta-hydroxybutyrate. n (R)-3-Hydroxybutanoyl-CoA <=> Poly-beta-hydroxybutyrate + n CoA (R04254, EC 2.3.1.304). Catalysed by poly[(R)-3-hydroxyalkanoate] polymerase subunit PhaC: M911_13585; poly[(R)-3-hydroxyalkanoate] polymerase subunit PhaE: M911_13580.
